One subsystem of Gemmobacter-aquarius (paromita98/RECONSTRUCTION-OF-GENOME-SCALE-METABOLIC-MODEL), a genome-scale metabolic model of Paragemmobacter aquarius: 7 reactions and 2 genes.

reaction | equation | compartment | EC | gene rule | PMID
L-Cysteine hydrogen-sulfide-lyase (deaminating; pyruvate-forming) | H2O + L-Cysteine -> H+ + Pyruvate + NH3 + H2S | cytosol | 4.4.1.1, 4.2.1.15 | NZ_CP028918_1_2382662_2381643 or NZ_CP028918_1_3195587_3194559 | -
L-Cystine L-Cysteine-lyase (deaminating) | H2O + L-Cystine <-> Pyruvate + NH3 + Thiocysteine | cytosol | 4.4.1.1, 4.2.1.15 | NZ_CP028918_1_2382662_2381643 or NZ_CP028918_1_3195587_3194559 | -
Cystathionine L-homocysteine-lyase (deaminating) | H2O + Cystathionine -> Pyruvate + NH3 + Homocysteine | cytosol | 4.4.1.13, 4.4.1.6, 4.4.1.8 | - | -
Selenocystathionine L-homocysteine-lyase (deaminating) | H2O + Selenocystathionine -> Pyruvate + NH3 + Selenohomocysteine | cytosol | 4.4.1.13, 4.4.1.6, 4.4.1.8 | - | -
S-Alkyl-L-cysteine alkylthiol-lyase (deaminating) | H2O + H+ + S-Alkyl-L-cysteine -> Pyruvate + NH3 + Alkyl thiol | cytosol | 4.4.1.13, 4.4.1.6, 4.4.1.8 | - | -
RS-CH2-CH(NH3+)COO- thiol-lyase (deaminating) | H2O + H+ + S-Aryl-L-cysteine -> Pyruvate + NH3 + RSH | cytosol | 4.4.1.13, 4.4.1.6, 4.4.1.8 | - | -
L-cystathionine L-homocysteine-lyase (deaminating; pyruvate-forming) | H2O + (2R)-2-azaniumyl-4-{[(2R)-2-azaniumyl-2-carboxylatoethyl]sulfanyl}butanoate -> Pyruvate + NH3 + Homocysteine | cytosol | 4.4.1.13, 4.4.1.6, 4.4.1.8 | - | -

Genes: NZ_CP028918_1_2382662_2381643, NZ_CP028918_1_3195587_3194559

Subsystem: glucosinolate biosynthesis from hexahomomethionine